L-valine biosynthesis in Burkholderia vietnamiensis G4

Class: Amino-acid biosynthesis. Proteins placed by automatic annotation (unreviewed entries).

Sub-pathway: L-valine from pyruvate
Step 1 of 4: acetolactate synthase (EC 2.2.1.6). Genes: Bcep1808_2348 (A4JGE4), Bcep1808_2349 (A4JGE5)
  2 pyruvate + H(+) = (2S)-2-acetolactate + CO2 [RHEA:25249]
Step 4 of 4: branched-chain-amino-acid transaminase (EC 2.6.1.42). Genes: ilvE (Bcep1808_2746, A4JHI4)
  L-isoleucine + 2-oxoglutarate = (S)-3-methyl-2-oxopentanoate + L-glutamate [RHEA:24801]
  L-valine + 2-oxoglutarate = 3-methyl-2-oxobutanoate + L-glutamate [RHEA:24813]
  L-leucine + 2-oxoglutarate = 4-methyl-2-oxopentanoate + L-glutamate [RHEA:18321]
